A KEGG organism pathway
Organism: Spermophilus citellus (European ground squirrel)
Genes are placed on KEGG's reference pathway by orthology. The organism may not use every step.
Only part of this genome's gene assignments is listed here.

## Reactions
* D-Glucose => D-Glucose 6-phosphate. ATP + D-Glucose <=> ADP + D-Glucose 6-phosphate (R00299, EC 2.7.1.1). Catalysed by hexokinase: HK2 (308632725), HK1 (308634321), HKDC1 (308634322), HK3 (308653599).

This pathway is Neomycin, kanamycin and gentamicin biosynthesis - Spermophilus citellus (European ground squirrel).
KEGG pathway scil00524
Class: Metabolism > Biosynthesis of other secondary metabolites
